Organism: Nocardioides psychrotolerans. Proteins placed by automatic annotation (unreviewed entries).

Other members. Genes: pafA (SAMN05216561_111112, A0A1I3K276)

Pathway: protein pupylation (protein modification) in Nocardioides psychrotolerans.
